MapMan bin: Protein biosynthesis > organelle machinery > mitochondrial ribosome > large ribosomal subunit proteome > component mtRPL14
Species: Panicum hallii
Database: MapMan bin assignment (PLAZA 5.0)
Identifier: 17.7.1.1.13
Parent bin: Protein biosynthesis > organelle machinery > mitochondrial ribosome > large ribosomal subunit proteome

Genes assigned to this bin (1):
- Pahal.3G499400
